Starch and sucrose metabolism in Mycobacterium cosmeticum DSM 44829
Subsystem of EMBL GEMs Mycobacterium cosmeticum DSM 44829, a genome-scale metabolic model of Mycobacterium cosmeticum DSM 44829. It holds 3 reactions and 3 genes.
The model file names no subsystems; reactions are grouped by the subsystem or pathway that their identifiers have in BiGG, VMH, KEGG or MetaCyc, so a group may be only a fragment of its pathway.

- H2O + Cellobiose -> 2 D-Glucose in the cytosol. Beta-glucosidase (EC 3.2.1.74), encoded by WP_036402967.1.
- H2O + Maltose -> 2 D-Glucose in the cytosol. Alpha glucosidase (EC 3.2.1.20), encoded by WP_036396415.1.
- Maltose + Phosphate -> D-Glucose + Beta D Glucose 1 phosphate in the cytosol. Maltose phosphorylase (EC 2.4.1.8), encoded by WP_024455158.1.